Pathway: Glutathione metabolism - Petromyzon marinus (sea lamprey)
KEGG pathway pmrn00480
Organism: Petromyzon marinus (sea lamprey) (Eukaryotes > Animals > other Vertebrates > Jawless fishes)
Genes are placed on KEGG's reference pathway by orthology. The organism may not use every step.
Class: Metabolism > Metabolism of other amino acids

[Glutathione biosynthesis, glutamate => glutathione (module M00118, complete in this genome)]
Step 1: L-Glutamate => gamma-L-Glutamyl-L-cysteine. ATP + L-Glutamate + L-Cysteine <=> ADP + Orthophosphate + gamma-L-Glutamyl-L-cysteine (R00894, EC 6.3.2.2). Catalysed by glutamate---cysteine ligase catalytic subunit: GCLC (116941682), 116953902, 116958574; glutamate---cysteine ligase regulatory subunit: GCLM (116944869).
Step 2: gamma-L-Glutamyl-L-cysteine => Glutathione. ATP + gamma-L-Glutamyl-L-cysteine + Glycine <=> ADP + Orthophosphate + Glutathione (R00497, EC 6.3.2.3). Catalysed by glutathione synthase: GSS (116952138).

[Further reactions]
5-Oxoproline => L-Glutamate. ATP + 5-Oxoproline + 2 H2O <=> ADP + Orthophosphate + L-Glutamate (R00251, EC 3.5.2.9). Catalysed by 5-oxoprolinase (ATP-hydrolysing): OPLAH (116944201).
NADPH + Glutathione disulfide => NADP+ + Glutathione. 2 Glutathione + NADP+ <=> Glutathione disulfide + NADPH + H+ (R00115, EC 1.8.1.7). Catalysed by glutathione reductase (NADPH): GSR (116942059).
Glutathione => Glutathione disulfide. Hydrogen peroxide + 2 Glutathione <=> Glutathione disulfide + 2 H2O (R00274, EC 1.11.1.9). Catalysed by glutathione peroxidase: 116940157, 116944507, 116944971, 116949437, 116949438, GPX7 (116956796).
Glutathione => Cys-Gly + L-Glutamate. Glutathione + H2O <=> Cys-Gly + L-Glutamate (R00494, EC 3.4.19.13). Catalysed by gamma-glutamyltranspeptidase / glutathione hydrolase: GGT7 (116946663); gamma-glutamyltranspeptidase / glutathione hydrolase / leukotriene-C4 hydrolase: 116939089, 116939090, GGT1 (116950187).
Cys-Gly => Glycine + L-Cysteine. Cys-Gly + H2O <=> L-Cysteine + Glycine (R00899, EC 3.4.11.1, 3.4.11.2). Catalysed by leucyl aminopeptidase: 116941365; aminopeptidase N: 116940231, 116941889, 116942136; cytosol aminopeptidase: LAP3 (116940535).
Glutathione + L-Amino acid => (5-L-Glutamyl)-L-amino acid + Cys-Gly. Glutathione + L-Amino acid <=> Cys-Gly + (5-L-Glutamyl)-L-amino acid (R01262, EC 2.3.2.2). Catalysed by gamma-glutamyltranspeptidase / glutathione hydrolase: GGT7; gamma-glutamyltranspeptidase / glutathione hydrolase / leukotriene-C4 hydrolase: 116939089, 116939090, GGT1.
Glutathione => Glutathione disulfide. Insulin + 2 Glutathione <=> Reduced insulin + Glutathione disulfide (R02824, EC 1.8.4.2). Catalysed by protein-disulfide reductase (glutathione): 116943204, 116948886, 116951997.
Glutathione => Glutathione disulfide. Lipid hydroperoxide + 2 Glutathione <=> Lipid + Glutathione disulfide + 2 H2O (R03167, EC 1.11.1.12). Catalysed by phospholipid-hydroperoxide glutathione peroxidase: GPX4 (116951847).
RX + Glutathione => R-S-Glutathione. RX + Glutathione <=> Halide + R-S-Glutathione (R03522, EC 2.5.1.18). Catalysed by glutathione S-transferase: 116937459, GSTT2B (116939167), 116939816, 116939817, 116941688, MGST3 (116942273), MGST1 (116945602), GSTO1 (116945814), 116947421, 116948110, 116950142, 116957465; prostaglandin-H2 D-isomerase / glutathione transferase: HPGDS (116950915); glutathione S-transferase kappa 1: GSTK1 (116957808).
R-S-Glutathione => R-S-Cysteinylglycine + L-Glutamate. R-S-Glutathione + H2O <=> R-S-Cysteinylglycine + L-Glutamate (R03916, EC 2.3.2.2). Catalysed by gamma-glutamyltranspeptidase / glutathione hydrolase: GGT7; gamma-glutamyltranspeptidase / glutathione hydrolase / leukotriene-C4 hydrolase: 116939089, 116939090, GGT1.
R-S-Cysteinylglycine => S-Substituted L-cysteine + Glycine. R-S-Cysteinylglycine + H2O <=> S-Substituted L-cysteine + Glycine (R04951, EC 3.4.11.1, 3.4.11.2). Catalysed by leucyl aminopeptidase: 116941365; aminopeptidase N: 116940231, 116941889, 116942136; cytosol aminopeptidase: LAP3.
Glutathione => Glutathione disulfide. Protein dithiol + Glutathione disulfide <=> Protein disulfide + 2 Glutathione (R03915, EC 1.8.4.2). Catalysed by protein-disulfide reductase (glutathione): 116943204, 116948886, 116951997.
Glutathione <=> Cys-Gly + 5-Oxoproline (R11861, EC 4.3.2.7). Catalysed by glutathione-specific gamma-glutamylcyclotransferase: CHAC2 (116947377).
Glutathione => Glutathione disulfide. 2 Glutathione + ROOH <=> Glutathione disulfide + H2O + ROH (R12578, EC 1.11.1.27). Catalysed by peroxiredoxin 6: PRDX6 (116938475), 116958210.
Tryparedoxin => Tryparedoxin disulfide. 2'-Deoxyribonucleoside diphosphate + Tryparedoxin disulfide + H2O <=> Ribonucleoside diphosphate + Tryparedoxin (R08363, EC 1.17.4.1). Catalysed by ribonucleoside-diphosphate reductase subunit M1: RRM1 (116958382); ribonucleoside-diphosphate reductase subunit M2: 116946567.
Trypanothione => Trypanothione disulfide. 2'-Deoxyribonucleoside diphosphate + Trypanothione disulfide + H2O <=> Ribonucleoside diphosphate + Trypanothione (R08364, EC 1.17.4.1). Catalysed by ribonucleoside-diphosphate reductase subunit M1: RRM1; ribonucleoside-diphosphate reductase subunit M2: 116946567.
NADP+ => NADPH. Isocitrate + NADP+ <=> 2-Oxoglutarate + CO2 + NADPH + H+ (R00267, EC 1.1.1.42). Catalysed by isocitrate dehydrogenase: IDH1 (116943974), IDH2 (116954977).
NADP+ => NADPH. beta-D-Glucose 6-phosphate + NADP+ <=> D-Glucono-1,5-lactone 6-phosphate + NADPH + H+ (R02736, EC 1.1.1.363, 1.1.1.49). Catalysed by glucose-6-phosphate 1-dehydrogenase: G6PD (116951151).
L-Ornithine => Putrescine. L-Ornithine <=> Putrescine + CO2 (R00670, EC 4.1.1.17). Catalysed by ornithine decarboxylase: 116946590, 116946591, 116946592, 116951662.
Putrescine => Spermidine. S-Adenosylmethioninamine + Putrescine <=> 5'-Methylthioadenosine + Spermidine (R01920, EC 2.5.1.16). Catalysed by spermidine synthase: SRM (116939024).
Cadaverine => Aminopropylcadaverine. S-Adenosylmethioninamine + Cadaverine <=> 5'-Methylthioadenosine + Aminopropylcadaverine (R08359, EC 2.5.1.16). Catalysed by spermidine synthase: SRM.

[Modules complete in this genome]
Glutathione biosynthesis, glutamate => glutathione (M00118)
